Organism: Didymodactylos carnosus. Proteins placed by automatic annotation (unreviewed entries).

Sub-pathway: protein N(6)-(lipoyl)lysine from lipoate
Step 1 of 2: lipoate--protein ligase (EC 6.3.1.20). Genes: GPM918_LOCUS4572 (A0A813UBU3)
  L-lysyl-[lipoyl-carrier protein] + (R)-lipoate + ATP = N(6)-[(R)-lipoyl]-L-lysyl-[lipoyl-carrier protein] + AMP + diphosphate + H(+) [RHEA:49288]

Not placed at a step:
Other members. Genes: GPM918_LOCUS3065 (A0A813S7G8)

Pathway: protein lipoylation via exogenous pathway (protein modification) in Didymodactylos carnosus.
